Pathway: Butanoate metabolism - Kangiella aquimarina
KEGG pathway kam00650
Organism: Kangiella aquimarina (Prokaryotes > Bacteria > other Gammaproteobacteria > Kangiella)
Genes are placed on KEGG's reference pathway by orthology. The organism may not use every step.
Only part of this genome's gene assignments is listed here.
Class: Metabolism > Carbohydrate metabolism

[Reactions]
- Acetyl-CoA <=> Acetoacetyl-CoA. 2 Acetyl-CoA <=> CoA + Acetoacetyl-CoA (R00238, EC 2.3.1.9). Catalysed by acetyl-CoA C-acetyltransferase: SR900_09250.
- (S)-3-Hydroxy-3-methylglutaryl-CoA => Acetoacetate + Acetyl-CoA. (S)-3-Hydroxy-3-methylglutaryl-CoA <=> Acetyl-CoA + Acetoacetate (R01360, EC 4.1.3.4). Catalysed by hydroxymethylglutaryl-CoA lyase: SR900_09275.
- Succinate semialdehyde => Succinate. Succinate semialdehyde + NAD+ + H2O <=> Succinate + NADH + H+ (R00713, EC 1.2.1.16). Catalysed by succinate-semialdehyde dehydrogenase / glutarate-semialdehyde dehydrogenase: SR900_07890.
- Succinate semialdehyde => Succinate. Succinate semialdehyde + NADP+ + H2O <=> Succinate + NADPH + H+ (R00714, EC 1.2.1.16, 1.2.1.79). Catalysed by succinate-semialdehyde dehydrogenase / glutarate-semialdehyde dehydrogenase: SR900_07890.
- Acetoacetate <=> Acetoacetyl-CoA. Succinyl-CoA + Acetoacetate <=> Succinate + Acetoacetyl-CoA (R00410, EC 2.8.3.5). Catalysed by 3-oxoacid CoA-transferase subunit A: SR900_09280; 3-oxoacid CoA-transferase subunit B: SR900_09285.
- Succinate <=> Fumarate. Quinone + Succinate <=> Hydroquinone + Fumarate (R02164, EC 1.3.5.1). Catalysed by succinate dehydrogenase flavoprotein subunit: sdhA (SR900_06995); succinate dehydrogenase iron-sulfur subunit: SR900_07000; succinate dehydrogenase cytochrome b subunit: sdhC (SR900_06985); succinate dehydrogenase membrane anchor subunit: sdhD (SR900_06990).
- Butanoyl-CoA => Crotonoyl-CoA. Butanoyl-CoA + FAD <=> FADH2 + Crotonoyl-CoA (R01175, EC 1.3.8.1). Catalysed by butyryl-CoA dehydrogenase: SR900_09255.
- Crotonoyl-CoA => Butanoyl-CoA. Butanoyl-CoA + NAD+ <=> Crotonoyl-CoA + NADH + H+ (R01171, EC 1.3.1.44). Catalysed by enoyl-[acyl-carrier protein] reductase / trans-2-enoyl-CoA reductase (NAD+): fabV (SR900_11580).
- Crotonoyl-CoA <=> (S)-3-Hydroxybutanoyl-CoA. (S)-3-Hydroxybutanoyl-CoA <=> Crotonoyl-CoA + H2O (R03026, EC 4.2.1.17). Catalysed by 3-hydroxyacyl-CoA dehydrogenase / enoyl-CoA hydratase / 3-hydroxybutyryl-CoA epimerase: fadJ (SR900_04960); 3-hydroxyacyl-CoA dehydrogenase / enoyl-CoA hydratase / 3-hydroxybutyryl-CoA epimerase / enoyl-CoA isomerase: fadB (SR900_01750).
- (S)-3-Hydroxybutanoyl-CoA <=> Acetoacetyl-CoA. (S)-3-Hydroxybutanoyl-CoA + NAD+ <=> Acetoacetyl-CoA + NADH + H+ (R01975, EC 1.1.1.35). Catalysed by 3-hydroxyacyl-CoA dehydrogenase / enoyl-CoA hydratase / 3-hydroxybutyryl-CoA epimerase: fadJ; 3-hydroxyacyl-CoA dehydrogenase / enoyl-CoA hydratase / 3-hydroxybutyryl-CoA epimerase / enoyl-CoA isomerase: fadB.
- (S)-3-Hydroxybutanoyl-CoA <=> (R)-3-Hydroxybutanoyl-CoA (R03276, EC 5.1.2.3). Catalysed by 3-hydroxyacyl-CoA dehydrogenase / enoyl-CoA hydratase / 3-hydroxybutyryl-CoA epimerase: fadJ; 3-hydroxyacyl-CoA dehydrogenase / enoyl-CoA hydratase / 3-hydroxybutyryl-CoA epimerase / enoyl-CoA isomerase: fadB.
